# Vancomycin resistance - Brucella ovis
KEGG pathway bov01502
Organism: Brucella ovis (Prokaryotes > Bacteria > Alphaproteobacteria > Brucella)
Derived from the reference map by orthology, which does not show that the pathway is active here.
Class: Human Diseases > Drug resistance: antimicrobial

Genes
- ddlA (BOV_1232): D-alanine--D-alanine ligase A [K01921; EC 6.3.2.4]
- ddlB (BOV_1385): D-alanine--D-alanine ligase B [K01921; EC 6.3.2.4]
- alr (BOV_A0865): alanine racemase [K01775; EC 5.1.1.1]
- murF (BOV_1392): UDP-N-acetylmuramoylalanyl-D-glutamyl-2,6-diaminopimelate--D-alanyl-D-alanyl ligase [K01929; EC 6.3.2.10]
- mraY (BOV_1391): phospho-N-acetylmuramoyl-pentapeptide-transferase [K01000; EC 2.7.8.13]
- murG (BOV_1388): undecaprenyldiphospho-muramoylpentapeptide beta-N-acetylglucosaminyltransferase [K02563; EC 2.4.1.227]
